Organism: Zea mays
Source: MapMan bin assignment (MapMan store resource 537)

Component PnsL1 (1):
- LOC103634474 (photosynthetic NDH subunit of lumenal location 1, chloroplastic)

Component PnsL2/PQL1 (2):
LOC103653672, LOC103627333

Component PnsL3/PQL2 (1):
- LOC100273120 (oxygen evolving enhancer protein 3 containing protein)

Component PnsL4 (1):
- LOC100217145 (uncharacterized LOC100217145)

Component PnsL5 (2):
LOC103629299, LOC100282887

MapMan bin: Photosynthesis > photophosphorylation > chlororespiration > NADH dehydrogenase-like (NDH) complex > lumen subcomplex L
Identifier: 1.1.8.1.4
Parent bin: Photosynthesis > photophosphorylation > chlororespiration > NADH dehydrogenase-like (NDH) complex
Child terms with annotated genes: Photosynthesis > photophosphorylation > chlororespiration > NADH dehydrogenase-like (NDH) complex > lumen subcomplex L > component PnsL1 (1); Photosynthesis > photophosphorylation > chlororespiration > NADH dehydrogenase-like (NDH) complex > lumen subcomplex L > component PnsL2/PQL1 (2); Photosynthesis > photophosphorylation > chlororespiration > NADH dehydrogenase-like (NDH) complex > lumen subcomplex L > component PnsL3/PQL2 (1); Photosynthesis > photophosphorylation > chlororespiration > NADH dehydrogenase-like (NDH) complex > lumen subcomplex L > component PnsL4 (1); Photosynthesis > photophosphorylation > chlororespiration > NADH dehydrogenase-like (NDH) complex > lumen subcomplex L > component PnsL5 (2)
